Roseitalea-porphyridii (paromita98/RECONSTRUCTION-OF-GENOME-SCALE-METABOLIC-MODEL): acetylene degradation
Organism: Roseitalea porphyridii
22 reactions and 3 genes.

1. ATP:acetate phosphotransferase (rxn00225_c0), EC 2.7.2.15, 2.7.2.1
   ATP + Acetate ⇌ ADP + Acetylphosphate  (cytosol)
   Genes: NZ_CP036532_1_2401420_2402550
   KEGG R00315; MetaNetX MNXR95269

2. acetyl-CoA:phosphate acetyltransferase (rxn00173_c0), EC 2.3.1.8
   Phosphate + Acetyl-CoA ⇌ CoA + Acetylphosphate  (cytosol)
   KEGG R00230; MetaNetX MNXR103319

3. Ethanol:NAD+ oxidoreductase (rxn00543_c0), EC 1.1.1.1
   NAD + Ethanol ⇌ H+ + NADH + Acetaldehyde  (cytosol)
   Genes: NZ_CP036532_1_1157772_1158878
   KEGG R00754; MetaNetX MNXR95725

4. acetaldehyde:NAD+ oxidoreductase (CoA-acetylating) (rxn00171_c0), EC 1.2.1.10
   NAD + CoA + Acetaldehyde ⇌ H+ + NADH + Acetyl-CoA  (cytosol)
   KEGG R00228; MetaNetX MNXR95210

5. Glycerol:NAD+ oxidoreductase (rxn00763_c0), EC 1.1.1.1
   NAD + Glycerol ⇌ H+ + NADH + D-Glyceraldehyde  (cytosol)
   Genes: NZ_CP036532_1_1157772_1158878
   KEGG R01036; MetaNetX MNXR95709

6. butanal:NAD+ oxidoreductase (CoA-acylating) (rxn00869_c0), EC 1.2.1.10
   NAD + CoA + Butanal ⇌ H+ + NADH + Butyryl-CoA  (cytosol)
   KEGG R01172; MetaNetX MNXR96320

7. Retinol:NAD+ oxidoreductase (rxn01530_c0), EC 1.1.1.105
   NAD + Retinol ⇌ H+ + NADH + Retinal  (cytosol)
   Genes: NZ_CP036532_1_1157772_1158878 or NZ_CP036532_1_3197642_3196818
   KEGG R02124; MetaNetX MNXR103439

8. Propane-1,3-diol:NAD+ 1-oxidoreductase (rxn01710_c0), EC 1.1.1.1
   H+ + NADH + Propanal ⇌ NAD + Optal  (cytosol)
   Genes: NZ_CP036532_1_1157772_1158878
   KEGG R02377; MetaNetX MNXR95727

9. Phenylethylalcohol:NAD+ oxidoreductase (rxn01902_c0), EC 1.1.1.1
   NAD + 2-phenylethanol ⇌ H+ + NADH + alpha-Tolualdehyde  (cytosol)
   Genes: NZ_CP036532_1_1157772_1158878
   KEGG R02611; MetaNetX MNXR95722

10. 4-Hydroxyphenylethanol:NAD+ oxidoreductase (rxn02996_c0), EC 1.1.1.1
   NAD + Tyrosol ⇌ H+ + NADH + 4-Hydroxyphenylacetaldehyde  (cytosol)
   Genes: NZ_CP036532_1_1157772_1158878
   KEGG R04304; MetaNetX MNXR108795

11. rxn03282 (rxn03282_c0), EC 1.1.1.1
   NAD + 5beta-Cholestane-3alpha,7alpha,26-triol ⇌ H+ + NADH + 3alpha,7alpha-Dihydroxy-5beta-cholestan-26-al  (cytosol)
   Genes: NZ_CP036532_1_1157772_1158878
   KEGG R04805; MetaNetX MNXR109129

12. 3,4-Dihydroxyphenylethyleneglycol:NAD+ oxidoreductase (rxn03333_c0), EC 1.1.1.1
   NAD + 3,4-Dihydroxyphenylethyleneglycol ⇌ H+ + NADH + 3,4-Dihydroxymandelaldehyde  (cytosol)
   Genes: NZ_CP036532_1_1157772_1158878
   KEGG R04880; MetaNetX MNXR94833

13. acetaldehyde hydro-lyase (rxn03681_c0), EC 4.2.1.112
   H2O + Ethyne → Acetaldehyde  (cytosol)
   KEGG R05380; MetaNetX MNXR109529

14. 3-Methylbutanol:NAD(P) oxidoreductase (rxn03955_c0), EC 1.1.1.1
   NAD + Isoamyl alcohol ⇌ H+ + NADH + 3-Methylbutanal  (cytosol)
   Genes: NZ_CP036532_1_1157772_1158878
   MetaNetX MNXR95720

15. 1-hydroxymethylnaphthalene:NAD+ oxidoreductase (rxn04726_c0), EC 1.1.1.1
   NAD + 1-Naphthalenemethanol ⇌ H+ + NADH + 1-Naphthaldehyde  (cytosol)
   Genes: NZ_CP036532_1_1157772_1158878
   KEGG R06917; MetaNetX MNXR110642

16. (2-naphthyl)methanol:NAD+ oxidoreductase (rxn04736_c0), EC 1.1.1.1
   NAD + (2-Naphthyl)methanol ⇌ H+ + NADH + 2-Naphthaldehyde  (cytosol)
   Genes: NZ_CP036532_1_1157772_1158878
   KEGG R06927; MetaNetX MNXR110652

17. Trichloroethanol:NAD+ oxidoreductase (rxn04908_c0), EC 1.1.1.1
   H+ + NADH + Chloral hydrate → H2O + NAD + Trichloroethanol  (cytosol)
   Genes: NZ_CP036532_1_1157772_1158878
   KEGG R07105; MetaNetX MNXR110813

18. alcophosphamide:NAD+ oxidoreductase (rxn11809_c0), EC 1.1.1.1
   H+ + NADH + Aldophosphamide ⇌ NAD + Alcophosphamide  (cytosol)
   Genes: NZ_CP036532_1_1157772_1158878
   KEGG R08281; MetaNetX MNXR111836

19. 2-phenyl-1,3-propanediol monocarbamate:NAD+ oxidoreductase (rxn11834_c0), EC 1.1.1.1
   NAD + 2-Phenyl-1,3-propanediol monocarbamate ⇌ H+ + NADH + 3-Carbamoyl-2-phenylpropionaldehyde  (cytosol)
   Genes: NZ_CP036532_1_1157772_1158878
   KEGG R08306; MetaNetX MNXR111858

20. 4-hydroxy-5-phenyltetrahydro-1,3-oxazin-2-one:NAD+ oxidoreductase (rxn11838_c0), EC 1.1.1.1
   NAD + 4-Hydroxy-5-phenyltetrahydro-1,3-oxazin-2-one ⇌ H+ + NADH + 5-Phenyl-1,3-oxazinane-2,4-dione  (cytosol)
   Genes: NZ_CP036532_1_1157772_1158878
   KEGG R08310; MetaNetX MNXR111862

21. trans-3-Chloro-2-propene-1-ol:NAD+ oxidoreductase (rxn14054_c0), EC 1.1.1.1
   NAD + trans-3-Chloro-2-propene-1-ol ⇌ H+ + NADH + 3-Chloroallyl aldehyde  (cytosol)
   Genes: NZ_CP036532_1_1157772_1158878
   KEGG R05233; MetaNetX MNXR109409

22. cis-3-Chloro-2-propene-1-ol:NAD+ oxidoreductase (rxn14089_c0), EC 1.1.1.1
   NAD + cis-3-Chloro-2-propene-1-ol ⇌ H+ + NADH + cis-3-Chloroallyl aldehyde  (cytosol)
   Genes: NZ_CP036532_1_1157772_1158878
   KEGG R05234; MetaNetX MNXR109410